Acetyl-CoA biosynthesis in Catellatospora coxensis

Class: Metabolic intermediate biosynthesis. Proteins placed by automatic annotation (unreviewed entries).

Sub-pathway: acetyl-CoA from acetate
Step 1 of 2: acetate kinase (EC 2.7.2.1). Genes: ackA (Cco03nite_79080, A0A8J3PCB7)
  acetate + ATP = acetyl phosphate + ADP [RHEA:11352]
Step 2 of 2: phosphate acetyltransferase (EC 2.3.1.8). Genes: pta (Cco03nite_79090, A0A8J3PC27)
  acetyl-CoA + phosphate = acetyl phosphate + CoA [RHEA:19521]
